RNA biosynthesis > RNA polymerase II-dependent transcription > RNA polymerase-II assembly and nuclear import > nuclear import factor (RIMA)
Coffea canephora, MapMan bin assignment (PLAZA 5.0)

Identifier: 15.3.1.2
Parent bin: RNA biosynthesis > RNA polymerase II-dependent transcription > RNA polymerase-II assembly and nuclear import

Genes assigned to this bin (1):
- Cc02_g35570
